L-lysine biosynthesis via DAP pathway in Pantoea latae

Class: Amino-acid biosynthesis. Proteins placed by automatic annotation (unreviewed entries).

Sub-pathway: (S)-tetrahydrodipicolinate from L-aspartate
Step 1 of 4: aspartate kinase (EC 2.7.2.4). Genes: B2J69_15910 (A0A1V9DDI8)
  L-aspartate + ATP = 4-phospho-L-aspartate + ADP [RHEA:23776]
Step 1 of 4: aspartate kinase (EC 2.7.2.4); homoserine dehydrogenase (EC 1.1.1.3). Genes: metL (B2J69_07415, A0A1V9DM67)
  L-aspartate + ATP = 4-phospho-L-aspartate + ADP [RHEA:23776]
  L-homoserine + NAD(+) = L-aspartate 4-semialdehyde + NADH + H(+) [RHEA:15757]
  L-homoserine + NADP(+) = L-aspartate 4-semialdehyde + NADPH + H(+) [RHEA:15761]
Step 1 of 4: aspartate kinase (EC 2.7.2.4); homoserine dehydrogenase (EC 1.1.1.3). Genes: B2J69_09635 (A0A1V9DKW7)
  L-aspartate + ATP = 4-phospho-L-aspartate + ADP [RHEA:23776]
  L-homoserine + NADP(+) = L-aspartate 4-semialdehyde + NADPH + H(+) [RHEA:15761]
  L-homoserine + NAD(+) = L-aspartate 4-semialdehyde + NADH + H(+) [RHEA:15757]
Step 2 of 4: aspartate-semialdehyde dehydrogenase (EC 1.2.1.11). Genes: asd (B2J69_03665, A0A1V9DP30)
  L-aspartate 4-semialdehyde + phosphate + NADP(+) = 4-phospho-L-aspartate + NADPH + H(+) [RHEA:24284]
Step 3 of 4: 4-hydroxy-tetrahydrodipicolinate synthase (EC 4.3.3.7). Genes: dapA (B2J69_08695, A0A1V9DLP3)
  L-aspartate 4-semialdehyde + pyruvate = (2S,4S)-4-hydroxy-2,3,4,5-tetrahydrodipicolinate + H2O + H(+) [RHEA:34171]
Step 4 of 4: 4-hydroxy-tetrahydrodipicolinate reductase (EC 1.17.1.8). Genes: dapB (B2J69_09530, A0A1V9DKN3)
  (S)-2,3,4,5-tetrahydrodipicolinate + NADP(+) + H2O = (2S,4S)-4-hydroxy-2,3,4,5-tetrahydrodipicolinate + NADPH + H(+) [RHEA:35331]
  (S)-2,3,4,5-tetrahydrodipicolinate + NAD(+) + H2O = (2S,4S)-4-hydroxy-2,3,4,5-tetrahydrodipicolinate + NADH + H(+) [RHEA:35323]

Sub-pathway: LL-2,6-diaminopimelate from (S)-tetrahydrodipicolinate (succinylase route)
Step 1 of 3: 2,3,4,5-tetrahydropyridine-2,6-dicarboxylate N-succinyltransferase (EC 2.3.1.117). Genes: dapD (B2J69_08985, A0A1V9DK91)
  (S)-2,3,4,5-tetrahydrodipicolinate + succinyl-CoA + H2O = (S)-2-succinylamino-6-oxoheptanedioate + CoA [RHEA:17325]
Step 2 of 3: succinyldiaminopimelate transaminase (EC 2.6.1.17); acetylornithine transaminase (EC 2.6.1.11). Genes: argD (B2J69_11550, A0A1V9DHI6), argD (B2J69_05750, A0A1V9DMF4), argD (B2J69_03910, A0A1V9DPK1)
  N-succinyl-(2S,6S)-2,6-diaminopimelate + 2-oxoglutarate = (S)-2-succinylamino-6-oxoheptanedioate + L-glutamate [RHEA:11960]
  N(2)-acetyl-L-ornithine + 2-oxoglutarate = N-acetyl-L-glutamate 5-semialdehyde + L-glutamate [RHEA:18049]
Step 3 of 3: succinyl-diaminopimelate desuccinylase (EC 3.5.1.18). Genes: dapE (B2J69_08660, A0A1V9DLD9)
  N-succinyl-(2S,6S)-2,6-diaminopimelate + H2O = (2S,6S)-2,6-diaminopimelate + succinate [RHEA:22608]

Sub-pathway: DL-2,6-diaminopimelate from LL-2,6-diaminopimelate
Step 1 of 1: diaminopimelate epimerase (EC 5.1.1.7). Genes: dapF (B2J69_07555, A0A1V9DLZ8)
  (2S,6S)-2,6-diaminopimelate = meso-2,6-diaminopimelate [RHEA:15393]

Sub-pathway: L-lysine from DL-2,6-diaminopimelate
Step 1 of 1: diaminopimelate decarboxylase (EC 4.1.1.20). Genes: lysA (B2J69_17535, A0A1V9DCV5)
  meso-2,6-diaminopimelate + H(+) = L-lysine + CO2 [RHEA:15101]
